MapMan bin: Protein biosynthesis > ribosome biogenesis > large ribosomal subunit (LSU) > LSU proteome > component RPL18a
Species: Selaginella moellendorffii
Database: MapMan bin assignment (PLAZA 5.0)
Identifier: 17.1.2.1.19
Parent bin: Protein biosynthesis > ribosome biogenesis > large ribosomal subunit (LSU) > LSU proteome

Genes assigned to this bin (1):
- SMO367G0206
